Methylglyoxal Metabolism in Mycobacterium peregrinum CSUR P2098
Subsystem of EMBL GEMs Mycobacterium peregrinum CSUR P2098, a genome-scale metabolic model of Mycobacterium peregrinum CSUR P2098. It holds 5 reactions and 8 genes.
The model file names no subsystems; reactions are grouped by the subsystem or pathway that their identifiers have in BiGG, VMH, KEGG or MetaCyc, so a group may be only a fragment of its pathway.

1. Methylglyoxal synthase, EC 4.2.3.3
   Dihydroxyacetone phosphate => Methylglyoxal + Phosphate  (cytosol)
   Genes: WP_055110751.1 (can also be spontaneous)

2. Aldose reductase (methylglyoxal), EC 1.1.1.-
   H+ + Methylglyoxal + NADPH => Acetol + NADP+  (cytosol)
   Genes: WP_055112789.1 or WP_055115637.1

3. L-Lactaldehyde:NADP+ 1-oxidoreductase, EC 1.2.1.49
   H+ + Methylglyoxal + NADPH => L-Lactaldehyde + NADP+  (cytosol)
   Genes: WP_055120153.1

4. Lactoylglutathione lyase, EC 4.4.1.5
   Reduced glutathione + Methylglyoxal => (R)-S-Lactoylglutathione  (cytosol)
   Genes: WP_055110882.1

5. Hydroxyacylglutathione hydrolase, EC 3.1.2.6
   H2O + (R)-S-Lactoylglutathione => Reduced glutathione + H+ + D-Lactate  (cytosol)
   Genes: ACZYZ2_RS05800 [WP_055110099_1] or WP_055115234.1 or WP_055115476.1